A KEGG organism pathway
Organism: Paracoccus sediminicola (Prokaryotes > Bacteria > Alphaproteobacteria > Paracoccus)
The steps and any description are KEGG's general ones. This genome's genes are matched to them by orthology.
Only part of this genome's gene assignments is listed here.

[Reaction sequence 1]
1. beta-D-Glucose 6-phosphate => D-Glucono-1,5-lactone 6-phosphate. beta-D-Glucose 6-phosphate + NADP+ <=> D-Glucono-1,5-lactone 6-phosphate + NADPH + H+ (R02736, EC 1.1.1.363, 1.1.1.49). Catalysed by glucose-6-phosphate 1-dehydrogenase: zwf (PAF18_07800). Alternatively: beta-D-Glucose 6-phosphate + NAD+ <=> D-Glucono-1,5-lactone 6-phosphate + NADH + H+ (R10907, EC 1.1.1.363). Catalysed by glucose-6-phosphate 1-dehydrogenase: zwf.
2. D-Glucono-1,5-lactone 6-phosphate => 6-Phospho-D-gluconate. D-Glucono-1,5-lactone 6-phosphate + H2O <=> 6-Phospho-D-gluconate (R02035, EC 3.1.1.31). Catalysed by 6-phosphogluconolactonase: pgl (PAF18_07795).
3. 6-Phospho-D-gluconate => D-Ribulose 5-phosphate. 6-Phospho-D-gluconate + NADP+ <=> D-Ribulose 5-phosphate + CO2 + NADPH + H+ (R01528, EC 1.1.1.44). Catalysed by 6-phosphogluconate dehydrogenase: gndA (PAF18_01005). Alternatively: 6-Phospho-D-gluconate + NAD+ <=> D-Ribulose 5-phosphate + CO2 + NADH + H+ (R10221, EC 1.1.1.343). Catalysed by 6-phosphogluconate dehydrogenase: gndA.
4. D-Ribulose 5-phosphate <=> D-Xylulose 5-phosphate (R01529, EC 5.1.3.1). Catalysed by ribulose-phosphate 3-epimerase: rpe (PAF18_00400).
5. From the product of step 3: D-Ribulose 5-phosphate <=> D-Ribose 5-phosphate. D-Ribose 5-phosphate <=> D-Ribulose 5-phosphate (R01056, EC 5.3.1.6). Catalysed by ribose 5-phosphate isomerase A: rpiA (PAF18_06945).
6. D-Ribose 5-phosphate + D-Xylulose 5-phosphate <=> Sedoheptulose 7-phosphate + D-Glyceraldehyde 3-phosphate. Sedoheptulose 7-phosphate + D-Glyceraldehyde 3-phosphate <=> D-Ribose 5-phosphate + D-Xylulose 5-phosphate (R01641, EC 2.2.1.1). Catalysed by transketolase: tkt (PAF18_03795).
7. Sedoheptulose 7-phosphate + D-Glyceraldehyde 3-phosphate <=> D-Erythrose 4-phosphate + D-Fructose 6-phosphate (R08575, EC 2.2.1.2). Catalysed by transaldolase: fsa (PAF18_01450).
8. D-Erythrose 4-phosphate + D-Xylulose 5-phosphate <=> D-Fructose 6-phosphate + D-Glyceraldehyde 3-phosphate. D-Fructose 6-phosphate + D-Glyceraldehyde 3-phosphate <=> D-Erythrose 4-phosphate + D-Xylulose 5-phosphate (R01067, EC 2.2.1.1). Catalysed by transketolase: tkt.
9. D-Fructose 6-phosphate <=> alpha-D-Glucose 6-phosphate. alpha-D-Glucose 6-phosphate <=> D-Fructose 6-phosphate (R13199, EC 5.3.1.9). Catalysed by glucose-6-phosphate isomerase: pgi (PAF18_07790).
10. alpha-D-Glucose 6-phosphate <=> beta-D-Glucose 6-phosphate (R02739, EC 5.3.1.9). Catalysed by glucose-6-phosphate isomerase: pgi.

[Reaction sequence 2]
1. beta-D-Glucose 6-phosphate => D-Glucono-1,5-lactone 6-phosphate. Reaction R02736 (zwf), as in step 1 of reaction sequence 1.
2. D-Glucono-1,5-lactone 6-phosphate => 6-Phospho-D-gluconate. Reaction R02035 (pgl), as in step 2 of reaction sequence 1.
3. 6-Phospho-D-gluconate => 2-Dehydro-3-deoxy-6-phospho-D-gluconate. 6-Phospho-D-gluconate <=> 2-Dehydro-3-deoxy-6-phospho-D-gluconate + H2O (R02036, EC 4.2.1.12). Catalysed by phosphogluconate dehydratase: edd (PAF18_07815).
4. 2-Dehydro-3-deoxy-6-phospho-D-gluconate <=> D-Glyceraldehyde 3-phosphate + Pyruvate (R05605, EC 4.1.2.14). Catalysed by 2-dehydro-3-deoxyphosphogluconate aldolase / (4S)-4-hydroxy-2-oxoglutarate aldolase: eda (PAF18_07780).

[Further reactions]
D-Fructose 6-phosphate => D-Fructose 1,6-bisphosphate. ATP + D-Fructose 6-phosphate <=> ADP + D-Fructose 1,6-bisphosphate (R00756, EC 2.7.1.11). Catalysed by 6-phosphofructokinase 2: PAF18_10165.
D-Fructose 1,6-bisphosphate <=> D-Glyceraldehyde 3-phosphate. D-Fructose 1,6-bisphosphate <=> Glycerone phosphate + D-Glyceraldehyde 3-phosphate (R01068, EC 4.1.2.13). Catalysed by fructose-bisphosphate aldolase, class I: PAF18_07355.
2-Dehydro-3-deoxy-D-gluconate => 2-Dehydro-3-deoxy-6-phospho-D-gluconate. ATP + 2-Dehydro-3-deoxy-D-gluconate <=> ADP + 2-Dehydro-3-deoxy-6-phospho-D-gluconate (R01541, EC 2.7.1.45). Catalysed by 2-dehydro-3-deoxygluconokinase: PAF18_13770.
D-Fructose 1,6-bisphosphate => D-Fructose 6-phosphate. D-Fructose 1,6-bisphosphate + H2O <=> D-Fructose 6-phosphate + Orthophosphate (R00762, EC 3.1.3.11). Catalysed by fructose-1,6-bisphosphatase II / sedoheptulose-1,7-bisphosphatase: glpX (PAF18_05320).
alpha-D-Glucose 6-phosphate <=> beta-D-Fructose 6-phosphate (R02740, EC 5.3.1.9). Catalysed by glucose-6-phosphate isomerase: pgi.
D-Gluconic acid => 6-Phospho-D-gluconate. ATP + D-Gluconic acid <=> ADP + 6-Phospho-D-gluconate (R01737, EC 2.7.1.12). Catalysed by gluconokinase: PAF18_02285.
D-Glycerate => 2-Phospho-D-glycerate. D-Glycerate + ATP <=> 2-Phospho-D-glycerate + ADP (R08572, EC 2.7.1.165). Catalysed by glycerate 2-kinase: PAF18_03275.
2-Deoxy-D-ribose 5-phosphate <=> D-Glyceraldehyde 3-phosphate. 2-Deoxy-D-ribose 5-phosphate <=> D-Glyceraldehyde 3-phosphate + Acetaldehyde (R01066, EC 4.1.2.4). Catalysed by deoxyribose-phosphate aldolase: deoC (PAF18_03160).
Deoxyribose <=> 2-Deoxy-D-ribose 5-phosphate. 2-Deoxy-D-ribose 5-phosphate + ADP <=> Deoxyribose + ATP (R02750, EC 2.7.1.229). Catalysed by deoxyribokinase: rbsK (PAF18_12665).

The pathway described above: Pentose phosphate pathway - Paracoccus sediminicola
KEGG pathway pdim00030
Class: Metabolism > Carbohydrate metabolism

[Modules complete in this genome]
Pentose phosphate pathway (Pentose phosphate cycle) (M00004)
Pentose phosphate pathway, oxidative phase, glucose-6P => ribulose-5P (M00006)
Pentose phosphate pathway, non-oxidative phase, fructose-6P => ribose-5P (M00007)
Entner-Doudoroff pathway, glucose-6P => glyceraldehyde-3P + pyruvate (M00008)
